Organism: Cladophialophora yegresii CBS 114405. Proteins placed by automatic annotation (unreviewed entries).

Sub-pathway: L-tryptophan from chorismate
Step 4 of 5: indole-3-glycerol-phosphate synthase (EC 4.1.1.48); phosphoribosylanthranilate isomerase (EC 5.3.1.24); anthranilate synthase (EC 4.1.3.27). Genes: A1O7_05275 (W9VZ57)
  1-(2-carboxyphenylamino)-1-deoxy-D-ribulose 5-phosphate + H(+) = (1S,2R)-1-C-(indol-3-yl)glycerol 3-phosphate + CO2 + H2O [RHEA:23476]
  N-(5-phospho-beta-D-ribosyl)anthranilate = 1-(2-carboxyphenylamino)-1-deoxy-D-ribulose 5-phosphate [RHEA:21540]
  chorismate + L-glutamine = anthranilate + pyruvate + L-glutamate + H(+) [RHEA:21732]
Step 5 of 5: tryptophan synthase (EC 4.2.1.20). Genes: A1O7_00771 (W9WHI0)
  (1S,2R)-1-C-(indol-3-yl)glycerol 3-phosphate + L-serine = D-glyceraldehyde 3-phosphate + L-tryptophan + H2O [RHEA:10532]

Not placed at a step:
Other members. Genes: A1O7_00243 (W9W7H7)

Pathway: L-tryptophan biosynthesis (amino-acid biosynthesis) in Cladophialophora yegresii CBS 114405.
